Organism: Brevibacillus brevis NBRC 100599, genome GCF_000010165.1 (Bacilli); 2 of 3 orthologous groups of one pathway present.

- LipA, Lipoate synthase (COG0320; EC 2.8.1.8): BBR47_RS24005 (WP_015893038.1, 300 aa)
  [[Fe-S] cluster scaffold protein carrying a second [4Fe-4S](2+) cluster] + N(6)-octanoyl-L-lysyl-[protein] + 2 oxidized [2Fe-2S]-[ferredoxin] + 2 S-adenosyl-L-methionine + 4 H(+) = [[Fe-S] cluster scaffold protein] + N(6)-[(R)-dihydrolipoyl]-L-lysyl-[protein] + 4 Fe(3+) + 2 hydrogen sulfide + 2 5'-deoxyadenosine + 2 L-methionine + 2 reduced [2Fe-2S]-[ferredoxin]
- LplA, Lipoate-protein ligase A (COG0095; EC 6.3.1.20): BBR47_RS11780 (WP_012685999.1, 276 aa), BBR47_RS16995 (WP_015891666.1, 280 aa), BBR47_RS23365 (WP_015892903.1, 329 aa)
  L-lysyl-[lipoyl-carrier protein] + (R)-lipoate + ATP = N(6)-[(R)-lipoyl]-L-lysyl-[lipoyl-carrier protein] + AMP + diphosphate + H(+)
Not found in this genome: LipB (COG0321)

Pathway or system: Lipoate biosynthesis.
